Organism: Solanum lycopersicum
Source: MapMan bin assignment (MapMan store resource 539)

Genes assigned to this bin (7):
LOC101243801, LOC101246097, LOC101252286, LOC101253442, LOC101256279, LOC101260516, Solyc03g051920

MapMan bin: Multi-process regulation > ROP-GTPase regulatory system > ROP GTPase effector activities > GTPase effector (BDR)
Identifier: 27.5.5.3
Parent bin: Multi-process regulation > ROP-GTPase regulatory system > ROP GTPase effector activities
